Organism: Tarenaya hassleriana
Source: MapMan bin assignment (PLAZA 5.0)

Kinase (2):
THA.LOC104807352, THA.LOC104825579

Dehydrogenase (2):
THA.LOC104805088 THA.LOC104824123

Lysine (6):
THA.LOC104806587, THA.LOC104817253, THA.LOC104799162, THA.LOC104804380, THA.LOC104807195, THA.LOC104801992

Bifunctional homoserine dehydrogenase and kinase (3):
THA.LOC104813352 THA.LOC104812709 THA.LOC104812911

Homoserine kinase (1):
THA.LOC104807405

Methionine (23):
THA.LOC104800334, THA.LOC104815062, THA.LOC104823779, THA.LOC104808566, THA.LOC104820786, THA.LOC104800239, THA.LOC104803049, THA.LOC104824410, THA.LOC104825376, THA.LOC104802959, THA.LOC104815342, THA.LOC104825700, THA.LOC104824031, THA.LOC104802877, THA.LOC104805775, THA.LOC104827256, THA.LOC104821018, THA.LOC104809041, THA.LOC104807783, THA.LOC104819635, THA.LOC104826060, THA.LOC104823038, THA.LOC104799927

Threonine (1):
THA.LOC104820013

Isoleucine (18):
THA.LOC104798381, THA.LOC104801908, THA.LOC104802252, THA.LOC104802427, THA.LOC104802896, THA.LOC104804817, THA.LOC104808469, THA.LOC104808724, THA.LOC104816769, THA.LOC104816925, THA.LOC104817406, THA.LOC104818184, THA.LOC104820011, THA.LOC104821218, THA.LOC104821520, THA.LOC104826181, THA.LOC104826506, THA.LOC104827170

MapMan bin: Amino acid metabolism > biosynthesis > aspartate family > aspartate-derived amino acids
Identifier: 4.1.2.2
Parent bin: Amino acid metabolism > biosynthesis > aspartate family
Child terms with annotated genes: Amino acid metabolism > biosynthesis > aspartate family > aspartate-derived amino acids > aspartate kinase (2); Amino acid metabolism > biosynthesis > aspartate family > aspartate-derived amino acids > aspartate-semialdehyde dehydrogenase (2); Amino acid metabolism > biosynthesis > aspartate family > aspartate-derived amino acids > lysine (6); Amino acid metabolism > biosynthesis > aspartate family > aspartate-derived amino acids > bifunctional homoserine dehydrogenase and aspartate kinase (3); Amino acid metabolism > biosynthesis > aspartate family > aspartate-derived amino acids > homoserine kinase (1); Amino acid metabolism > biosynthesis > aspartate family > aspartate-derived amino acids > methionine (23); Amino acid metabolism > biosynthesis > aspartate family > aspartate-derived amino acids > threonine (1); Amino acid metabolism > biosynthesis > aspartate family > aspartate-derived amino acids > isoleucine (18)
